Pyruvate fermentation in Hathewaya proteolytica DSM 3090

Class: Fermentation. Proteins placed by automatic annotation (unreviewed entries).

Sub-pathway: formate from pyruvate
Step 1 of 1: formate C-acetyltransferase (EC 2.3.1.54). Genes: SAMN02745248_01925 (A0A1M6Q7F1)
  formate + acetyl-CoA = pyruvate + CoA [RHEA:11844]
